Betaine biosynthesis via choline pathway in Salicibibacter halophilus

Class: Amine and polyamine biosynthesis. Proteins placed by automatic annotation (unreviewed entries).

Sub-pathway: betaine from betaine aldehyde
Step 1 of 1: betaine-aldehyde dehydrogenase (EC 1.2.1.8); choline dehydrogenase (EC 1.1.99.1). Genes: betA (EPH95_15005, A0A514LKG3)
  betaine aldehyde + NAD(+) + H2O = glycine betaine + NADH + 2 H(+) [RHEA:15305]
  choline + A = betaine aldehyde + AH2 [RHEA:17433]
